Organism: Cerasibacillus quisquiliarum. Proteins placed by automatic annotation (unreviewed entries).

Sub-pathway: protein N(6)-(lipoyl)lysine from lipoate
Step 1 of 2: lipoate--protein ligase (EC 6.3.1.20). Genes: lplA (CQU01_09460, A0A511UY57)
  L-lysyl-[lipoyl-carrier protein] + (R)-lipoate + ATP = N(6)-[(R)-lipoyl]-L-lysyl-[lipoyl-carrier protein] + AMP + diphosphate + H(+) [RHEA:49288]

Pathway: protein lipoylation via exogenous pathway (protein modification) in Cerasibacillus quisquiliarum.
